# Tubg1
Organism: Rattus norvegicus (translated from human by orthology)
Identifier: P83888
Protein name: Tubulin gamma-1 chain

Regulation collected from pathway and interaction resources:
- Mark4 acts on Tubg1 [HINT, HPRD, IntAct, PhosphoPoint, SPIKE; PMID 14594945, 14676191, 17145710]
- Brsk1 (Serine/threonine-protein kinase BRSK1) activates Tubg1 [PhosphoSite, SIGNOR, iPTMnet; PMID 19648910, 24942739]
- Plk1 activates Tubg1 [HPRD, PhosphoPoint, SPIKE, Wang; PMID 10191277, 16189514]
- Cdk5rap2 (CDK5 regulatory subunit-associated protein 2) activates Tubg1 [SIGNOR, Wang; PMID 17959831]
- Numa1 activates Tubg1 [SIGNOR; PMID 11956313]
- Nup62 (Nuclear pore glycoprotein p62) activates Tubg1 [SIGNOR; PMID 24107630]
- Signalling regulators without a cited paper, each acts on Tubg1: Cdk2 [PhosphoSite, iPTMnet]
- Phosphorylation at Ser80 by Cdk2 [PhosphoSite]
- Phosphorylation at Ser131 by Brsk1 [PhosphoSite, SIGNOR; PMID 19648910]
- Phosphorylation at Ser385 by Brsk1 [PhosphoSite]
- Binding partners, no direction known: A0A8I6ALV8 [HINT, HPRD; PMID 38609661, 11082048]; A6HJD2 [BioGRID, HINT, HPRD, SPIKE; PMID 22262852, 11691781, 15367667, 24289923, 9789027, 16713569, 17171639]; A6I5C4 [HPRD, SPIKE; PMID 7592789, 16713569]; Hsp90aa1 [BioGRID, Wang; PMID 10225950]; Krt18 [HPRD, MPPI; PMID 10444072]; Krt18 [HPRD, MPPI; PMID 10444072]; Mzt1 [HINT, IntAct; PMID 20360068, 26496610, 33961781, 35078983]; Nde1 [HPRD, Wang; PMID 11163258]; Nedd1 [HINT, Wang; PMID 26496610, 33961781, 35271311]; Pcnt [HPRD, Wang; PMID 12221128]; Racgap1 [HPRD, SPIKE; PMID 11942621, 16713569]; Tuba3a; Tuba3b [HPRD, SPIKE; PMID 11082048, 16189514]; Tubb4b [HPRD, Wang; PMID 14594945]; Tubg1 [DIP, HINT, IntAct, Lit-BM-17; PMID 18388201, 29568061, 31862189, 33355144, 35078983, 35271311, 38305685, 38609661]; Tubgcp3 [HINT, HPRD, SPIKE; PMID 26496610, 27015882, 29568061, 31862189, 33355144, 35078983, 35271311, 38305685, 38609661, 9566969, 16189514]; Tubgcp4 [HINT, HPRD; PMID 21725292, 26496610, 27015882, 29568061, 31862189, 33355144, 35078983, 35271311, 38305685, 38609661, 10562286]